Glycogen biosynthesis in Nyctereutes procyonoides

Class: Glycan biosynthesis. Proteins placed by automatic annotation (unreviewed entries).

Member: glycogen(starch) synthase (EC 2.4.1.11). Genes: NYPRO_LOCUS4927 (A0A811Y7C0), NYPRO_LOCUS25172 (A0A811ZT96)
  [(1->4)-alpha-D-glucosyl](n) + UDP-alpha-D-glucose = [(1->4)-alpha-D-glucosyl](n+1) + UDP + H(+) [RHEA:18549]
Member: UTP--glucose-1-phosphate uridylyltransferase (EC 2.7.7.9). Genes: NYPRO_LOCUS10283 (A0A811YN00)
  alpha-D-glucose 1-phosphate + UTP + H(+) = UDP-alpha-D-glucose + diphosphate [RHEA:19889]
